Organism: Nocardioides glacieisoli. Proteins placed by automatic annotation (unreviewed entries).

Other members. Genes: EUA06_02660 (A0A4Q2S7V4)

Pathway: phytoene biosynthesis (carotenoid biosynthesis) in Nocardioides glacieisoli.
